Organism: Fusarium tjaetaba. Proteins placed by automatic annotation (unreviewed entries).

Other members. Genes: FTJAE_7501 (A0A8H5RI60), FTJAE_3576 (A0A8H5S0H0), FTJAE_10805 (A0A8H5VFH9), FTJAE_7993 (A0A8H5VN58)

Pathway: L-arabinan degradation (glycan metabolism) in Fusarium tjaetaba.
